One subsystem of Gut microbiome atlas model msp_1407, a genome-scale metabolic model of unclassified Lachnospiraceae (metagenomic species pangenome msp_1407): 6 reactions.
The model file names no subsystems; reactions are grouped by the subsystem or pathway that their identifiers have in BiGG, VMH, KEGG or MetaCyc, so a group may be only a fragment of its pathway.

1. Butanoyl-CoA:orthophosphate butanoyltransferase, EC 2.3.1.19
   Phosphate + H+ + Butyryl-CoA <-> CoA + Butanoylphosphate  (cytosol)

2. 4-Hydroxybutanoate:NAD+ oxidoreductase, EC 1.1.1.61
   NADH + H+ + 4-Oxobutanoate -> NAD + 4-Hydroxybutanoate  (cytosol)

3. acetyl-CoA: 4-hydroxybutanoate CoA transferase, EC 2.8.3.-
   Acetyl-CoA + 4-Hydroxybutanoate <-> Acetate + 4-Hydroxybutyryl-CoA  (cytosol)

4. 4-hydroxybutyryl-CoA dehydratase, EC 4.2.1.120
   4-Hydroxybutyryl-CoA <-> H2O + 3-Butenoyl-CoA  (cytosol)

5. Vinylacetyl-CoA delta3-delta2-isomerase, EC 5.3.3.3
   3-Butenoyl-CoA <-> Crotonyl-CoA  (cytosol)

6. 3-Butyn-1-al:NAD+ oxidoreductase, EC 1.2.1.3
   H2O + NAD + 3-Butyn-1-al -> NADH + 2 H+ + 3-Butynoate  (cytosol)

Subsystem: Butanoate metabolism